Phosphatidylinositol signaling pathway in Chrysemys picta bellii

Class: Signal transduction. Proteins placed by automatic annotation (unreviewed entries).

Member. Genes: INPP4B (A0A8C3IUX0)
  1D-myo-inositol 3,4-bisphosphate + H2O = 1D-myo-inositol 3-phosphate + phosphate [RHEA:43388]
Member. Genes: INPP4A (A0A8C3FBF5)
  1D-myo-inositol 1,3,4-trisphosphate + H2O = 1D-myo-inositol 1,3-bisphosphate + phosphate [RHEA:43392]
  1D-myo-inositol 3,4-bisphosphate + H2O = 1D-myo-inositol 3-phosphate + phosphate [RHEA:43388]
